# Predicted complex AR-CTNNB1-MTERF2-NR3C1 and others
Organism: Homo sapiens
Complex Portal accession: CPX-22301

Components:
- NR3C1 (Glucocorticoid receptor, UniProt P04150)
- AR (Androgen receptor, UniProt P10275)
- ZBTB25 (Zinc finger and BTB domain-containing protein 25, UniProt P24278)
- CTNNB1 (Catenin beta-1, UniProt P35222)
- MTERF2 (Transcription termination factor 2, mitochondrial, UniProt Q49AM1)
- ZFP82 (Zinc finger protein 82 homolog, UniProt Q8N141)
- ZNF639 (Zinc finger protein 639, UniProt Q9UID6)

hu.MAP: huMAP3_13514.1
Evidence: machine learning method evidence used in automatic assertion (ECO:0008004)